EMBL GEMs Chloroflexus aurantiacus J 10 fl: Anaplerotic Reactions
Organism: Chloroflexus aurantiacus J 10 fl
6 reactions and 8 genes.
The model file names no subsystems; reactions are grouped by the subsystem or pathway that their identifiers have in BiGG, VMH, KEGG or MetaCyc, so a group may be only a fragment of its pathway.

1. Isocitrate lyase, EC 4.1.3.1
   Isocitrate => Glyoxylate + Succinate  (cytosol)
   Genes: YP_001637455.1

2. Malic enzyme (NADP), EC 1.1.1.40
   L-Malate + NADP+ => CO2 + NADPH + Pyruvate  (cytosol)
   Genes: YP_001635221.1

3. Inorganic diphosphatase, EC 3.6.1.1
   H2O + Diphosphate => H+ + 2 Phosphate  (cytosol)
   Genes: YP_001636275.1 or YP_001636897.1 or YP_001636999.1 or YP_001637374.1

4. Inorganic triphosphatase, EC 3.6.1.25
   H2O + Inorganic triphosphate => H+ + Phosphate + Diphosphate  (cytosol)
   Genes: YP_001636275.1 or YP_001636999.1 or YP_001637374.1

5. Phosphoenolpyruvate carboxylase, EC 4.1.1.31
   CO2 + H2O + Phosphoenolpyruvate => H+ + Oxaloacetate + Phosphate  (cytosol)
   Genes: YP_001636746.1

6. Phosphoenolpyruvate carboxykinase, EC 4.1.1.49
   ATP + Oxaloacetate => ADP + CO2 + Phosphoenolpyruvate  (cytosol)
   Genes: YP_001635929.1